L-isoleucine biosynthesis in Puccinia striiformis

Class: Amino-acid biosynthesis. Proteins placed by automatic annotation (unreviewed entries).

Sub-pathway: 2-oxobutanoate from L-threonine
Step 1 of 1: threonine ammonia-lyase (EC 4.3.1.19). Genes: PSTT_03400 (A0A2S4VWH4), PSHT_06406 (A0A2S4W6Q3)
  L-threonine = 2-oxobutanoate + NH4(+) [RHEA:22108]

Sub-pathway: L-isoleucine from 2-oxobutanoate
Step 1 of 4: acetolactate synthase (EC 2.2.1.6). Genes: PSHT_11093 (A0A2S4V5M4), PSTT_05938 (A0A2S4VM05)
  2 pyruvate + H(+) = (2S)-2-acetolactate + CO2 [RHEA:25249]
Step 2 of 4: ketol-acid reductoisomerase (NADP(+)) (EC 1.1.1.86); ketol-acid reductoisomerase [NAD(P)(+)] (EC 1.1.1.383). Genes: PSTT_15113 (A0A2S4UJG3)
  (2R)-2,3-dihydroxy-3-methylbutanoate + NADP(+) = (2S)-2-acetolactate + NADPH + H(+) [RHEA:22068]
  (2R,3R)-2,3-dihydroxy-3-methylpentanoate + NADP(+) = (S)-2-ethyl-2-hydroxy-3-oxobutanoate + NADPH + H(+) [RHEA:13493]

Not placed at a step:
Other members. Genes: PSTT_08904 (A0A2S4VAJ3), PSHT_09079 (A0A2S4VJA2)
